Pyridoxal 5'-phosphate salvage in Anser cygnoides

Class: Cofactor metabolism. Proteins placed by automatic annotation (unreviewed entries).

Sub-pathway: pyridoxal 5'-phosphate from pyridoxal
Step 1 of 1: pyridoxal kinase (EC 2.7.1.35). Genes: ENSACDG00005017527.1 (A0A8B9EPQ1)
  pyridoxal + ATP = pyridoxal 5'-phosphate + ADP + H(+) [RHEA:10224]
  pyridoxine + ATP = pyridoxine 5'-phosphate + ADP + H(+) [RHEA:25108]
  pyridoxamine + ATP = pyridoxamine 5'-phosphate + ADP + H(+) [RHEA:25104]

Sub-pathway: pyridoxal 5'-phosphate from pyridoxine 5'-phosphate
Step 1 of 1: pyridoxal 5'-phosphate synthase (EC 1.4.3.5). Genes: ENSACDG00005003497.1 (A0A8B9DDX8)
  pyridoxine 5'-phosphate + O2 = pyridoxal 5'-phosphate + H2O2 [RHEA:15149]
  pyridoxamine 5'-phosphate + O2 + H2O = pyridoxal 5'-phosphate + H2O2 + NH4(+) [RHEA:15817]
